# Olfactory transduction - Lynx rufus (bobcat)
KEGG pathway lruf04740
Organism: Lynx rufus (bobcat) (Eukaryotes > Animals > Mammals > Carnivora)
Derived from the reference map by orthology, which does not show that the pathway is active here.
Class: Organismal Systems > Sensory system

## Interactions and regulation (reference wiring, genes placed by orthology)
* 124505763 [OLFR]/124506468 [OLFR]/124506470 [OLFR] activates GNAL group (GNAL, GNB1, GNG7, GNG13).
* GNAL group activates ADCY3.
* ADCY3 activates 3',5'-Cyclic AMP.
* 3',5'-Cyclic AMP activates CNGA2/CNGA4/CNGB1.
* Calcium cation activates ANO2.
* Calcium cation activates NCALD by binding.
* NCALD activates GUCY2D/124505923 [GUCY2D_E].
* GUCY2D/124505923 [GUCY2D_E] activates 3',5'-Cyclic GMP.
* 3',5'-Cyclic GMP activates PRKG1/PRKG2 and CNGA3.
* GRK2/GRK3 inhibits 124505763 [OLFR]/124506468 [OLFR]/124506470 [OLFR] by phosphorylation.
* 3',5'-Cyclic AMP activates PRKACB/PRKACA.
* PRKACB/PRKACA inhibits 124505763 [OLFR]/124506468 [OLFR]/124506470 [OLFR] by phosphorylation.
* ARRB1/ARRB2 inhibits 124505763 [OLFR]/124506468 [OLFR]/124506470 [OLFR] by phosphorylation.
* RGS2 inhibits ADCY3.
* 3',5'-Cyclic GMP activates PDE2A.
* Calcium cation activates CALM2 group (CALM2, CALML4, CALM3, CALM1, CALML6, 124502502 [CALM], 124502628 [CALM]) by binding.
* CALM2 group inhibits CNGA2/CNGA4/CNGB1.
* CALM2 group activates CAMK2G group (CAMK2G, CAMK2D, CAMK2A, CAMK2B) and PDE1B/PDE1A/PDE1C.
* CAMK2G group inhibits ADCY3 by phosphorylation.

## Genes
* GRK2 (124504590): beta-adrenergic receptor kinase 1 isoform X1 [K00910; EC 2.7.11.15]
* GRK3 (124518213): beta-adrenergic receptor kinase 2 [K00910; EC 2.7.11.15]
* 124502502: calmodulin-like protein 3 [K02183]
* 124502628: calmodulin-like [K02183]
* CALM2 (124503379): calmodulin-1 [K02183]
* CALML4 (124508455): LOW QUALITY PROTEIN: calmodulin-like protein 4 [K02183]
* CALM3 (124510996): calmodulin-1 [K02183]
* CALM1 (124512578): calmodulin-1 [K02183]
* CALML6 (124514424): LOW QUALITY PROTEIN: calmodulin-like protein 6 [K02183]
* 124505763: olfactory receptor 52W1 [K04257]
* 124506468: olfactory receptor 52L1 [K04257]
* 124506470: olfactory receptor 9I1-like [K04257]
* PRKACB (124514583): cAMP-dependent protein kinase catalytic subunit beta isoform X1 [K04345; EC 2.7.11.11]
* PRKACA (124524048): cAMP-dependent protein kinase catalytic subunit alpha isoform X1 [K04345; EC 2.7.11.11]
* ARRB1 (124505780): beta-arrestin [K04439]
* ARRB2 (124519477): beta-arrestin [K04439]
* CAMK2G (124506916): calcium/calmodulin-dependent protein kinase type II subunit gamma isoform X1 [K04515; EC 2.7.11.17]
* CAMK2D (124520612): calcium/calmodulin-dependent protein kinase type II subunit delta isoform X1 [K04515; EC 2.7.11.17]
* CAMK2A (124521364): calcium/calmodulin-dependent protein kinase type II subunit alpha-like [K04515; EC 2.7.11.17]
* CAMK2B (124524655): calcium/calmodulin-dependent protein kinase type II subunit beta [K04515; EC 2.7.11.17]
* GNB1 (124514958): guanine nucleotide-binding protein G(I)/G(S)/G(T) subunit beta-1 [K04536]
* GNG7 (124524944): guanine nucleotide-binding protein G(I)/G(S)/G(O) subunit gamma-7 [K04543]
* GNG13 (124525585): guanine nucleotide-binding protein G(I)/G(S)/G(O) subunit gamma-13 [K04547]
* GNAL (124519777): guanine nucleotide-binding protein G(olf) subunit alpha [K04633]
* CNGA2 (124525389): cyclic nucleotide gated channel alpha 2 [K04949]
* CNGA3 (124502914): cyclic nucleotide gated channel alpha 3 [K04950]
* CNGA4 (124504718): cyclic nucleotide gated channel alpha 4 [K04951]
* CNGB1 (124511857): cyclic nucleotide gated channel beta 1 [K04952]
* SLC8A1 (124503962): solute carrier family 8 (sodium/calcium exchanger) [K05849]
* SLC8A2 (124510971): solute carrier family 8 (sodium/calcium exchanger) [K05849]
* SLC8A3 (124512356): solute carrier family 8 (sodium/calcium exchanger) [K05849]
* PRKG1 (124518603): cGMP-dependent protein kinase 1 [K07376; EC 2.7.11.12]
* ADCY3 (124503617): adenylate cyclase 3 [K08043; EC 4.6.1.1]
* 124505923: guanylate cyclase D-like [K12321; EC 4.6.1.2]
* GUCY2D (124519647): retinal guanylyl cyclase 1 [K12321; EC 4.6.1.2]
* SLC24A4 (124512239): solute carrier family 24 (sodium/potassium/calcium exchanger), member 4 [K13752]
* PDE1B (124502352): calcium/calmodulin-dependent 3',5'-cyclic nucleotide phosphodiesterase [K13755; EC 3.1.4.17]
* PDE1A (124515630): calcium/calmodulin-dependent 3',5'-cyclic nucleotide phosphodiesterase [K13755; EC 3.1.4.17]
* PDE1C (124523447): calcium/calmodulin-dependent 3',5'-cyclic nucleotide phosphodiesterase [K13755; EC 3.1.4.17]
* RGS2 (124509949): regulator of G-protein signaling 2 [K18154]
* PDE2A (124504896): cGMP-dependent 3',5'-cyclic phosphodiesterase [K18283; EC 3.1.4.17]
* PRKG2 (124520837): cGMP-dependent protein kinase 2 isoform X1 [K19477; EC 2.7.11.12]
* ANO2 (124501796): anoctamin-2 [K19497]
* NCALD (124518979): neurocalcin-delta [K19695]
